# Vesicle trafficking > exocytic trafficking > Exocyst complex > component SEC15

Organism: Utricularia gibba
Source: MapMan bin assignment (PLAZA 5.0)

Genes assigned to this bin (2):
- unitig_0.g673
- unitig_899.g15091

Identifier: 22.5.1.7
Parent bin: Vesicle trafficking > exocytic trafficking > Exocyst complex
